# Protein homeostasis > protein quality control > plastidial Hsp70 chaperone system > co-chaperone (Hsp40)

Organism: Setaria italica
Source: MapMan bin assignment (PLAZA 5.0)

Genes assigned to this bin (3):
- Seita.1G356300
- Seita.6G063600
- Seita.9G486200

Identifier: 19.1.4.2
Parent bin: Protein homeostasis > protein quality control > plastidial Hsp70 chaperone system
